Creatine biosynthesis in Mesitornis unicolor

Class: Amine and polyamine biosynthesis. Proteins placed by automatic annotation (unreviewed entries).

Sub-pathway: creatine from L-arginine and glycine
Step 1 of 2: glycine amidinotransferase (EC 2.1.4.1). Genes: N332_13066 (A0A091RGE8)
  L-arginine + glycine = guanidinoacetate + L-ornithine [RHEA:13201]
